Protein lipoylation via exogenous pathway in Gigaspora rosea

Class: Protein modification. Proteins placed by automatic annotation (unreviewed entries).

Other members. Genes: C2G38_2067010 (A0A397VSR8)
